MapMan bin: Secondary metabolism > phenolics > flavonoid biosynthesis > flavones > type-I flavone synthase
Species: Sorghum bicolor
Database: MapMan bin assignment (PLAZA 5.0)
Identifier: 9.2.2.4.1
Parent bin: Secondary metabolism > phenolics > flavonoid biosynthesis > flavones

Genes assigned to this bin (3):
- LOC8085720 (protein DOWNY MILDEW RESISTANCE 6)
- LOC8057682 (protein DOWNY MILDEW RESISTANCE 6)
- LOC8058814 (protein DOWNY MILDEW RESISTANCE 6)
